Organism: Galdieria sulphuraria
Source: MapMan bin assignment (Mercator4 X4, Ensembl Plants 39)

Genes assigned to this bin (5):
Gasu_15220, Gasu_15870, Gasu_16140, Gasu_26180, Gasu_45000

MapMan bin: Protein degradation > peptidase families > metallopeptidase activities > aminopeptidase activities > M1 neutral/aromatic-hydroxyl amino acid aminopeptidase
Identifier: 19.5.5.6.5
Parent bin: Protein degradation > peptidase families > metallopeptidase activities > aminopeptidase activities
